# Tyrosine metabolism - Actinobacillus lignieresii
KEGG pathway alig00350
Organism: Actinobacillus lignieresii (Prokaryotes > Bacteria > other Gammaproteobacteria > Actinobacillus)
Genes are placed on KEGG's reference pathway by orthology. The organism may not use every step.
Class: Metabolism > Amino acid metabolism

## Reactions
  L-Tyrosine <=> 3-(4-Hydroxyphenyl)pyruvate. L-Tyrosine + 2-Oxoglutarate <=> 3-(4-Hydroxyphenyl)pyruvate + L-Glutamate (R00734, EC 2.6.1.1, 2.6.1.9). Catalysed by aspartate aminotransferase: aspC (NCTC10568_00779); histidinol-phosphate aminotransferase: hisC1 (NCTC10568_00734), hisC2 (NCTC10568_02420).
  4-Hydroxyphenylacetate => 3,4-Dihydroxyphenylacetate. 4-Hydroxyphenylacetate + Oxygen + NADH + H+ <=> 3,4-Dihydroxyphenylacetate + NAD+ + H2O (R02698, EC 1.14.14.9). Catalysed by flavin reductase (NADH): hpaC (NCTC10568_01672).
  2,4-Dihydroxyhept-2-enedioate => Succinate semialdehyde. Succinate semialdehyde + Pyruvate <=> 2,4-Dihydroxyhept-2-enedioate (R01647, EC 4.1.2.52). Catalysed by 4-hydroxy-2-oxoheptanedioate aldolase: hpcH (NCTC10568_01497).
  3-Hydroxyphenylacetate => 3,4-Dihydroxyphenylacetate. 3-Hydroxyphenylacetate + Oxygen + NADH + H+ <=> 3,4-Dihydroxyphenylacetate + NAD+ + H2O (R03299, EC 1.14.14.9). Catalysed by flavin reductase (NADH): hpaC.
  3,4-Dihydroxyphenylethyleneglycol <=> 3,4-Dihydroxymandelaldehyde. 3,4-Dihydroxyphenylethyleneglycol + NAD+ <=> 3,4-Dihydroxymandelaldehyde + NADH + H+ (R04880, EC 1.1.1.1). Catalysed by S-(hydroxymethyl)glutathione dehydrogenase / alcohol dehydrogenase: adh1 (NCTC10568_01510); acetaldehyde dehydrogenase / alcohol dehydrogenase: adh2_1 (NCTC10568_00289), adh2_2 (NCTC10568_00290); alcohol dehydrogenase, propanol-preferring: adh3 (NCTC10568_02355).
